AGORA2 Anaerostipes sp 3 2 56FAA: Peptide metabolism
Organism: Anaerostipes sp 3 2 56FAA
18 reactions and 3 genes.

1. Hydrolysis of L-alanyl-L-aspartate, EC 3.4.11.23
   L-alanyl-L-aspartate + H2O <=> L-alanine + L-aspartate  (cytosol)
   Genes: 665937.3.peg.1609 or 665937.3.peg.1786 or 665937.3.peg.2617
   MetaNetX MNXR63966

2. Hydrolysis of L-alanyl-L-glutamine, EC 3.4.11.23
   L-alanyl-L-glutamine + H2O <=> L-alanine + L-glutamine  (cytosol)
   Genes: 665937.3.peg.1609 or 665937.3.peg.1786 or 665937.3.peg.2617
   MetaNetX MNXR63967

3. Hydrolysis of L-alanyl-L-glutamate, EC 3.4.11.23
   L-alanyl-L-glutamate + H2O <=> L-alanine + L-glutamate  (cytosol)
   Genes: 665937.3.peg.1609 or 665937.3.peg.1786 or 665937.3.peg.2617
   MetaNetX MNXR46338

4. Hydrolysis of L-alanylglycine, EC 3.4.11.23
   L-alanylglycine + H2O <=> L-alanine + Glycine  (cytosol)
   Genes: 665937.3.peg.1609 or 665937.3.peg.1786 or 665937.3.peg.2617
   MetaNetX MNXR63968

5. Hydrolysis of L-alanyl-L-histidine, EC 3.4.11.23
   L-alanyl-L-histidine + H2O <=> L-alanine + L-histidine  (cytosol)
   Genes: 665937.3.peg.1609 or 665937.3.peg.1786 or 665937.3.peg.2617
   MetaNetX MNXR63969

6. Hydrolysis of L-alanyl-L-leucine, EC 3.4.11.23
   L-alanyl-L-leucine + H2O <=> L-alanine + L-leucine  (cytosol)
   Genes: 665937.3.peg.1609 or 665937.3.peg.1786 or 665937.3.peg.2617
   MetaNetX MNXR14387

7. Hydrolysis of L-alanyl-L-threonine, EC 3.4.11.23
   L-alanyl-L-threonine + H2O <=> L-alanine + L-threonine  (cytosol)
   Genes: 665937.3.peg.1609 or 665937.3.peg.1786 or 665937.3.peg.2617
   MetaNetX MNXR80879

8. Hydrolysis of L-methionyl-L-alanine, EC 3.4.11.23
   H2O + L-methionyl-L-alanine <=> L-alanine + L-methionine  (cytosol)
   Genes: 665937.3.peg.1609 or 665937.3.peg.1786 or 665937.3.peg.2617
   MetaNetX MNXR80876

9. Hydrolysis of Glycyl-L-methionine, EC 3.4.11.23
   Glycyl-L-methionine + H2O <=> Glycine + L-methionine  (cytosol)
   Genes: 665937.3.peg.1609 or 665937.3.peg.1786 or 665937.3.peg.2617
   MetaNetX MNXR63965

10. Hydrolysis of Glycyl-L-asparagine, EC 3.4.11.23
   Glycyl-L-asparagine + H2O <=> L-asparagine + Glycine  (cytosol)
   Genes: 665937.3.peg.1609 or 665937.3.peg.1786 or 665937.3.peg.2617
   MetaNetX MNXR63971

11. Hydrolysis of Glycyl-L-aspartate, EC 3.4.11.23
   Glycyl-L-aspartate + H2O <=> L-aspartate + Glycine  (cytosol)
   Genes: 665937.3.peg.1609 or 665937.3.peg.1786 or 665937.3.peg.2617
   MetaNetX MNXR63975

12. Hydrolysis of Glycyl-L-glutamine, EC 3.4.11.23
   Glycyl-L-glutamine + H2O <=> L-glutamine + Glycine  (cytosol)
   Genes: 665937.3.peg.1609 or 665937.3.peg.1786 or 665937.3.peg.2617
   MetaNetX MNXR63972

13. Hydrolysis of Glycyl-L-glutamate, EC 3.4.11.23
   Glycyl-L-glutamate + H2O <=> L-glutamate + Glycine  (cytosol)
   Genes: 665937.3.peg.1609 or 665937.3.peg.1786 or 665937.3.peg.2617
   MetaNetX MNXR63973

14. Hydrolysis of Glycylleucine, EC 3.4.11.2
   Glycylleucine + H2O <=> Glycine + L-leucine  (cytosol)
   Genes: 665937.3.peg.1609 or 665937.3.peg.1786 or 665937.3.peg.2617
   MetaNetX MNXR100349

15. Hydrolysis of Glycylphenylalanine, EC 3.4.11.2
   Glycylphenylalanine + H2O <=> Glycine + L-phenylalanine  (cytosol)
   Genes: 665937.3.peg.1609 or 665937.3.peg.1786 or 665937.3.peg.2617
   MetaNetX MNXR100357

16. Hydrolysis of Prolylglycine, EC 3.4.13.18
   Glycylproline + H2O <=> Glycine + L-proline  (cytosol)
   Genes: 665937.3.peg.1609 or 665937.3.peg.1786 or 665937.3.peg.2617
   MetaNetX MNXR100360

17. Hydrolysis of Glycyl-L-tyrosine, EC 3.4.11.23
   Glycyl-L-tyrosine + H2O <=> Glycine + L-tyrosine  (cytosol)
   Genes: 665937.3.peg.1609 or 665937.3.peg.1786 or 665937.3.peg.2617
   MetaNetX MNXR29607

18. Gly-Cys aminopeptidase
   Gly-Cys + H2O => L-cysteine + Glycine  (cytosol)
   Genes: 665937.3.peg.1609 or 665937.3.peg.1786 or 665937.3.peg.2617
   MetaNetX MNXR29604

Genes: 665937.3.peg.1609, 665937.3.peg.1786, 665937.3.peg.2617